AGORA2 Enterococcus faecium ERR2221317: Fructose and mannose metabolism
Organism: Enterococcus faecium ERR2221317
11 reactions and 13 genes.

- D-Fructose 1-phosphate ⇌ Dihydroxyacetone phosphate + D-Glyceraldehyde in the cytosol. D-Fructose 1-Phosphate D-Glyceraldehyde-3-Phosphate-Lyase (EC 4.1.2.13), encoded by ERR2221317.contigs.RAST.CDS.1018 or ERR2221317.contigs.RAST.CDS.2517 or ERR2221317.contigs.RAST.CDS.1070.
- L-Rhamnulose 1-phosphate ⇌ Dihydroxyacetone phosphate + (S)-lactaldehyde in the cytosol. Rhamnulose-1-phosphate aldolase (EC 4.1.2.19), encoded by ERR2221317.contigs.RAST.CDS.2422.
- ATP + D-Mannose → ADP + H+ + D-Mannose 6-phosphate in the cytosol. Hexokinase (D-Mannose:ATP) (EC 2.7.1.1, 2.7.1.7), no gene assigned.
- D-Mannose 6-phosphate ⇌ D-Fructose 6-phosphate in the cytosol. Mannose-6-Phosphate Isomerase (EC 5.3.1.8), encoded by ERR2221317.contigs.RAST.CDS.94 or ERR2221317.contigs.RAST.CDS.829.
- D-Fructose 6-phosphate + phosphate → Acetyl phosphate + D-Erythrose 4-phosphate + H2O in the cytosol. D-Fructose-6-phosphate D-erythrose-4-phosphate-lyase (EC 4.1.2.22), encoded by ERR2221317.contigs.RAST.CDS.752.
- D-Mannitol 1-phosphate + NAD+ ⇌ D-Fructose 6-phosphate + H+ + NADH in the cytosol. mannitol-1-phosphate 5-dehydrogenase (EC 1.1.1.17), encoded by ERR2221317.contigs.RAST.CDS.837.
- D-Mannose 1-phosphate ⇌ D-Mannose 6-phosphate in the cytosol. Phosphomannomutase (EC 5.4.2.8), encoded by ERR2221317.contigs.RAST.CDS.1541.
- ATP + D-Fructose → ADP + D-Fructose 6-phosphate + H+ in the cytosol. Hexokinase (D-Fructose:ATP) (EC 2.7.1.1, 2.7.1.4), encoded by ERR2221317.contigs.RAST.CDS.672.
- H2O + mannotriose (beta-1,4) ⇌ D-Galactose + Melibiose in the cytosol. Alpha-galactosidase (EC 3.2.1.22), encoded by ERR2221317.contigs.RAST.CDS.1684.
- L-Rhamnose ⇌ L-Rhamnulose in the cytosol. L-rhamnose isomerase (EC 5.3.1.14), encoded by ERR2221317.contigs.RAST.CDS.2423.
- ATP + L-Rhamnulose → ADP + H+ + L-Rhamnulose 1-phosphate in the cytosol. rhamnulokinase (EC 2.7.1.5), encoded by ERR2221317.contigs.RAST.CDS.2424.